# Dnah5
Organism: Mus musculus (translated from human by orthology)
Identifier: Q8VHE6
Protein name: Dynein axonemal heavy chain 5

Regulation collected from pathway and interaction resources:
- Cfap53 (Cilia- and flagella-associated protein 53) activates Dnah5 [SIGNOR; PMID 33347437]
- E2f4 (Transcription factor E2F4) regulates transcription of Dnah5 [HTRIdb; PMID 17531812]